# Cell wall organisation > sporopollenin > exine wall formation > exine patterning factor (DEX1)

Organism: Citrus clementina
Source: MapMan bin assignment (PLAZA 5.0)

Genes assigned to this bin (1):
- LOC18039926 (protein DEFECTIVE IN EXINE FORMATION 1)

Identifier: 21.8.3.1
Parent bin: Cell wall organisation > sporopollenin > exine wall formation
